Heme O biosynthesis in Tropicimonas sediminicola

Class: Porphyrin-containing compound metabolism. Proteins placed by automatic annotation (unreviewed entries).

Sub-pathway: heme O from protoheme
Step 1 of 1: heme o synthase (EC 2.5.1.141). Genes: ctaB (SAMN05421757_107138, A0A239KHS5)
  heme b + (2E,6E)-farnesyl diphosphate + H2O = Fe(II)-heme o + diphosphate [RHEA:28070]
